A KEGG organism pathway
Organism: Deinococcus sonorensis (Prokaryotes > Bacteria > Deinococcota > Deinococcus)
The steps and any description are KEGG's general ones. This genome's genes are matched to them by orthology.
Only part of this genome's gene assignments is listed here.

Reactions
  3-Chloro-2-methyldienelactone => 3-Chloro-2-methylmaleylacetate. 3-Chloro-2-methyldienelactone + H2O <=> 3-Chloro-2-methylmaleylacetate (R09220, EC 3.1.1.45). Catalysed by carboxymethylenebutenolidase: ABOD76_13290.
  2-Chloro-5-methyl-cis-dienelactone => 2-Chloro-5-methylmaleylacetate. 2-Chloro-5-methyl-cis-dienelactone + H2O <=> 2-Chloro-5-methylmaleylacetate (R09222, EC 3.1.1.45). Catalysed by carboxymethylenebutenolidase: ABOD76_13290.

Name of this pathway: Toluene degradation - Deinococcus sonorensis
KEGG pathway dsc00623
Class: Metabolism > Xenobiotics biodegradation and metabolism
